Organism: Hyphomonas beringensis. Proteins placed by automatic annotation (unreviewed entries).

Member: ribonucleoside-diphosphate reductase (EC 1.17.4.1). Genes: HY29_03270 (A0A062U757), HY29_03230 (A0A062UBX0)
  a 2'-deoxyribonucleoside 5'-diphosphate + [thioredoxin]-disulfide + H2O = a ribonucleoside 5'-diphosphate + [thioredoxin]-dithiol [RHEA:23252]

Pathway: DNA replication (genetic information processing) in Hyphomonas beringensis.
